# Nucleotide excision repair - Candidatus Lokiarchaeum sp. GC14_75
KEGG pathway loki03420
Organism: Candidatus Lokiarchaeum sp. GC14_75 (Prokaryotes > Archaea > Promethearchaeota > Lokiarchaeum)
Projected from a reference pathway through KEGG orthologs, so not all of it need apply to this organism.
Class: Genetic Information Processing > Replication and repair

## Genes
ligA (Lokiarch_01740): NAD-dependent DNA ligase [K01972; EC 6.5.1.2]
uvrA_1 (Lokiarch_10770): UvrABC system protein A [K03701]
uvrA_3 (Lokiarch_28440): UvrABC system protein A [K03701]
uvrB (Lokiarch_28450): UvrABC system protein B [K03702]
uvrC (Lokiarch_30210): UvrABC system protein C [K03703]
pcn (Lokiarch_25940): DNA polymerase sliding clamp [K04802]
rpa_2 (Lokiarch_33990): putative replication protein A [K07466]
Lokiarch_16670: ATP-dependent DNA helicase [K10844; EC 5.6.2.3]
